MapMan bin: Redox homeostasis > thiol-based redox regulation > methionine sulfoxide reductase activities > methionine R-enantiomer sulfoxide reductase (MsrB)
Species: Malus domestica
Database: MapMan bin assignment (PLAZA 5.0)
Identifier: 10.4.4.2
Parent bin: Redox homeostasis > thiol-based redox regulation > methionine sulfoxide reductase activities

Genes assigned to this bin (6):
MD03G1251900, MD10G1058100, MD05G1050500, MD13G1178100, MD13G1177800, MD13G1178200
